Protein translocation > peroxisome > importomer translocation system > cargo-receptor system
Zea mays, MapMan bin assignment (PLAZA 5.0)

Identifier: 23.4.1.1
Parent bin: Protein translocation > peroxisome > importomer translocation system
Child terms with annotated genes: Protein translocation > peroxisome > importomer translocation system > cargo-receptor system > component Pex5 (2); Protein translocation > peroxisome > importomer translocation system > cargo-receptor system > component Pex7 (1)

Protein translocation > peroxisome > importomer translocation system > cargo-receptor system > component Pex5 (2):
LOC100191477, LOC103654476

Protein translocation > peroxisome > importomer translocation system > cargo-receptor system > component Pex7 (1):
LOC100191299
